# Coenzyme metabolism

Organism: Actinidia chinensis
Source: MapMan bin assignment (PLAZA 5.0)

Coenzyme metabolism > molybdenum cofactor biosynthesis (11):
- Actinidia32274
- Actinidia14067
- Actinidia15848
- Actinidia12783
- Actinidia02889
- Actinidia20391
- Actinidia21584
- Actinidia22467
- Actinidia20248
- Actinidia29374
- Actinidia05071

Coenzyme metabolism > FMN/FAD biosynthesis (16):
Actinidia01861, Actinidia02009, Actinidia03778, Actinidia04343, Actinidia06832, Actinidia10021, Actinidia11036, Actinidia17107, Actinidia17274, Actinidia18388, Actinidia20915, Actinidia27000, Actinidia34560, Actinidia38586, Actinidia38928, Actinidia39978

Coenzyme metabolism > iron-sulfur cluster assembly machinery (51):
Actinidia01012, Actinidia01329, Actinidia02507, Actinidia03864, Actinidia03972, Actinidia04845, Actinidia05433, Actinidia06312, Actinidia06471, Actinidia07419, Actinidia08786, Actinidia08964, Actinidia09247, Actinidia10573, Actinidia11173, Actinidia11849, Actinidia12213, Actinidia13526, Actinidia13633, Actinidia15105, Actinidia15879, Actinidia17615, Actinidia19185, Actinidia19325, Actinidia21815,
Actinidia23828, Actinidia24398, Actinidia24631, Actinidia24636, Actinidia25865, Actinidia26164, Actinidia26282, Actinidia26840, Actinidia27434, Actinidia27983, Actinidia29559, Actinidia30372, Actinidia30496, Actinidia30531, Actinidia31104, Actinidia31160, Actinidia32098, Actinidia32670, Actinidia34369, Actinidia34509, Actinidia34718, Actinidia34723, Actinidia36170, Actinidia36405, Actinidia37766,
Actinidia39033

Coenzyme metabolism > tetrapyrrol biosynthesis (32):
Actinidia00989, Actinidia01199, Actinidia06755, Actinidia07354, Actinidia07802, Actinidia08890, Actinidia09809, Actinidia09810, Actinidia10259, Actinidia12576, Actinidia12791, Actinidia15257, Actinidia16359, Actinidia18331, Actinidia19262, Actinidia19602, Actinidia19953, Actinidia20586, Actinidia21336, Actinidia21803, Actinidia21985, Actinidia22609, Actinidia27592, Actinidia29473, Actinidia30304,
Actinidia31136, Actinidia32205, Actinidia32326, Actinidia36587, Actinidia36787, Actinidia37252, Actinidia40473

Coenzyme metabolism > chlorophyll metabolism (40):
Actinidia35977, Actinidia05359, Actinidia14498, Actinidia25091, Actinidia26077, Actinidia23426, Actinidia12133, Actinidia19039, Actinidia16491, Actinidia25182, Actinidia09988, Actinidia18758, Actinidia21326, Actinidia15189, Actinidia07629, Actinidia40226, Actinidia00883, Actinidia09867, Actinidia21532, Actinidia31041, Actinidia17237, Actinidia00796, Actinidia25961, Actinidia10679, Actinidia07016,
Actinidia38207, Actinidia38547, Actinidia18305, Actinidia24152, Actinidia09044, Actinidia35001, Actinidia28172, Actinidia34513, Actinidia23823, Actinidia08464, Actinidia06934, Actinidia20375, Actinidia09422, Actinidia26817, Actinidia27414

Coenzyme metabolism > phylloquinone biosynthesis (12):
Actinidia08146, Actinidia12601, Actinidia13502, Actinidia15054, Actinidia19057, Actinidia21905, Actinidia24004, Actinidia24555, Actinidia27797, Actinidia30181, Actinidia33686, Actinidia37024

Coenzyme metabolism > lipoic acid biosynthesis (5):
Actinidia15286, Actinidia39375, Actinidia39304, Actinidia06316, Actinidia09883

Coenzyme metabolism > thiamine pyrophosphate biosynthesis (14):
Actinidia39980 Actinidia06833 Actinidia32228 Actinidia37553 Actinidia25088 Actinidia39023 Actinidia09924 Actinidia27729 Actinidia00197 Actinidia04680 Actinidia27730 Actinidia38827 Actinidia02848 Actinidia35322

Coenzyme metabolism > S-adenosyl methionine (SAM) cycle (7):
Actinidia32488, Actinidia28909, Actinidia16902, Actinidia02543, Actinidia35492, Actinidia26661, Actinidia21261

Coenzyme metabolism > coenzyme A biosynthesis (14):
Actinidia33168, Actinidia33865, Actinidia24328, Actinidia10075, Actinidia20163, Actinidia37584, Actinidia19193, Actinidia12710, Actinidia08160, Actinidia01702, Actinidia32233, Actinidia36784, Actinidia27788, Actinidia08852

Coenzyme metabolism > tetrahydrofolate metabolism (36):
- Actinidia00541
- Actinidia00572
- Actinidia02143
- Actinidia02209
- Actinidia02217
- Actinidia02222
- Actinidia02224
- Actinidia02225
- Actinidia02911
- Actinidia03157
- Actinidia03866
- Actinidia03974
- Actinidia04943
- Actinidia06188
- Actinidia06301
- Actinidia07059
- Actinidia07510
- Actinidia07512
- Actinidia09460
- Actinidia09999
- Actinidia11469
- Actinidia12592
- Actinidia13316
- Actinidia14416
- Actinidia14836
- Actinidia16628
- Actinidia17779
- Actinidia18382
- Actinidia23391
- Actinidia23766
- Actinidia24330
- Actinidia30042
- Actinidia33432
- Actinidia37234
- Actinidia37764
- Actinidia38144

Coenzyme metabolism > biotin biosynthesis (4):
Actinidia34618, Actinidia04131, Actinidia13592, Actinidia23053

Coenzyme metabolism > pyridoxalphosphate biosynthesis (6):
Actinidia03737 Actinidia08982 Actinidia16097 Actinidia23234 Actinidia24093 Actinidia39198

Coenzyme metabolism > prenylquinone biosynthesis (19):
- Actinidia25875
- Actinidia35954
- Actinidia14079
- Actinidia12819
- Actinidia09098
- Actinidia12918
- Actinidia39590
- Actinidia39641
- Actinidia33793
- Actinidia25498
- Actinidia25713
- Actinidia12617
- Actinidia07515
- Actinidia18275
- Actinidia18707
- Actinidia30238
- Actinidia11187
- Actinidia22076
- Actinidia17125

Coenzyme metabolism > NAD/NADP biosynthesis (22):
Actinidia01955 Actinidia02395 Actinidia03793 Actinidia04389 Actinidia05003 Actinidia06021 Actinidia06921 Actinidia08038 Actinidia12044 Actinidia12605 Actinidia13714 Actinidia14964 Actinidia15219 Actinidia16343 Actinidia16477 Actinidia24560 Actinidia26811 Actinidia28822 Actinidia29487 Actinidia29541 Actinidia30402 Actinidia36088

Identifier: 7
Child terms with annotated genes: Coenzyme metabolism > molybdenum cofactor biosynthesis (11); Coenzyme metabolism > FMN/FAD biosynthesis (16); Coenzyme metabolism > iron-sulfur cluster assembly machinery (51); Coenzyme metabolism > tetrapyrrol biosynthesis (32); Coenzyme metabolism > chlorophyll metabolism (40); Coenzyme metabolism > phylloquinone biosynthesis (12); Coenzyme metabolism > lipoic acid biosynthesis (5); Coenzyme metabolism > thiamine pyrophosphate biosynthesis (14); Coenzyme metabolism > S-adenosyl methionine (SAM) cycle (7); Coenzyme metabolism > coenzyme A biosynthesis (14); Coenzyme metabolism > tetrahydrofolate metabolism (36); Coenzyme metabolism > biotin biosynthesis (4); Coenzyme metabolism > pyridoxalphosphate biosynthesis (6); Coenzyme metabolism > prenylquinone biosynthesis (19); Coenzyme metabolism > NAD/NADP biosynthesis (22)
